Organism: Saccharum spontaneum

Inferred computationally, by protein orthology, from the curated rice pathway; names of forms and residue numbers follow that pathway's proteins.

Steps (the source gives no order; links and order are inferred where one step's product is used by another):

Step 1: Expression of ELF3 (ABA-independent)
Outputs: Homologues of ELF3
Takes place in: nucleoplasm
Where:
  Homologues of ELF3 = any of Sspon.07G0000600-2C, Sspon.03G0013050-2B, Sspon.03G0013050-1A
Leads to: step 2

Step 2: Expression of PRR37 (ABA-independent)
Outputs: Homologues of PRR37
Takes place in: nucleoplasm
Inhibited by: Homologues of ELF3 | Mild drought [cytosol]
Where:
  Homologues of PRR37 = any of Sspon.06G0001410-2B, Sspon.06G0001410-1A

Step 3: Expression of Ghd7 (ABA-independent)
Outputs: Sspon.05G0015220-3D
Takes place in: nucleoplasm
Leads to: step 4

Step 4: Expression of florigens (ABA-independent)
Outputs: Sspon.08G0014540-1A
Takes place in: nucleoplasm
Inhibited by: Sspon.05G0015220-3D

Step 5: Expression of MADS50 (ABA-independent)
Outputs: Sspon.01G0001320-1A
Takes place in: nucleoplasm

Step 6: Expression of OsGI (ABA-independent)
Outputs: Homologues of OsGI
Takes place in: nucleoplasm
Activators (+): Mild drought [cytosol]
Where:
  Homologues of OsGI = any of Sspon.03G0022360-1A, Sspon.03G0022360-1T

Genes (10): Sspon.01G0001320-1A, Sspon.03G0013050-1A, Sspon.03G0013050-2B, Sspon.03G0022360-1A, Sspon.03G0022360-1T, Sspon.05G0015220-3D, Sspon.06G0001410-1A, Sspon.06G0001410-2B, Sspon.07G0000600-2C, Sspon.08G0014540-1A

Name of the pathway: Drought escape (DE) via ABA-independent pathway
Plant Reactome R-SSP-9928946

Part of: Mild drought